CTP biosynthesis via de novo pathway in Tetrapisispora phaffii CBS 4417

Class: Pyrimidine metabolism. Proteins placed by automatic annotation (unreviewed entries).

Sub-pathway: CTP from UDP
Step 2 of 2: CTP synthase (glutamine hydrolyzing) (EC 6.3.4.2). Genes: TPHA0E00460 (TPHA_0E00460, G8BTB4)
  UTP + L-glutamine + ATP + H2O = CTP + L-glutamate + ADP + phosphate + 2 H(+) [RHEA:26426]
